L-methionine biosynthesis via salvage pathway in Streptomyces smaragdinus

Class: Amino-acid biosynthesis. Proteins placed by automatic annotation (unreviewed entries).

Sub-pathway: L-methionine from S-methyl-5-thio-alpha-D-ribose 1-phosphate
Step 1 of 6: S-methyl-5-thioribose-1-phosphate isomerase (EC 5.3.1.23). Genes: mtnA (SRB5_59120, A0A7K0CRU8)
  5-(methylsulfanyl)-alpha-D-ribose 1-phosphate = 5-(methylsulfanyl)-D-ribulose 1-phosphate [RHEA:19989]
